Organism: Xiphorhynchus elegans. Proteins placed by automatic annotation (unreviewed entries).

Sub-pathway: D-glyceraldehyde 3-phosphate and glycerone phosphate from D-glucose
Step 1 of 4: hexokinase (EC 2.7.1.1); glucokinase (EC 2.7.1.2); mannokinase (EC 2.7.1.7). Genes: Hk3 (XIPELE_R09030, A0A7L3PPH9)
  D-glucose + ATP = D-glucose 6-phosphate + ADP + H(+) [RHEA:17825]
  a D-hexose + ATP = a D-hexose 6-phosphate + ADP + H(+) [RHEA:22740]
  D-fructose + ATP = D-fructose 6-phosphate + ADP + H(+) [RHEA:16125]
  D-mannose + ATP = D-mannose 6-phosphate + ADP + H(+) [RHEA:11028]
Step 3 of 4: 6-phosphofructokinase (EC 2.7.1.11). Genes: Pfkp (XIPELE_R08928, A0A7L3P5R1), Pfkl_0 (XIPELE_R13616, A0A7L3PQY5), Pfkm_1 (XIPELE_R04538, A0A7L3PW09), Pfkm_0 (XIPELE_R04537, A0A7L3PY90), Pfkl_1 (XIPELE_R00810, A0A7L3PZD9)
  beta-D-fructose 6-phosphate + ATP = beta-D-fructose 1,6-bisphosphate + ADP + H(+) [RHEA:16109]
Step 4 of 4: fructose-bisphosphate aldolase (EC 4.1.2.13). Genes: Aldob (XIPELE_R09984, A0A7L3NZU9), Aldoc (XIPELE_R10443, A0A7L3PSK0)
  beta-D-fructose 1,6-bisphosphate = D-glyceraldehyde 3-phosphate + dihydroxyacetone phosphate [RHEA:14729]

Sub-pathway: D-glyceraldehyde 3-phosphate from glycerone phosphate
Step 1 of 1: triose-phosphate isomerase (EC 5.3.1.1); methylglyoxal synthase (EC 4.2.3.3). Genes: Tpi1 (XIPELE_R05814, A0A7L3PH21)
  D-glyceraldehyde 3-phosphate = dihydroxyacetone phosphate [RHEA:18585]
  dihydroxyacetone phosphate = methylglyoxal + phosphate [RHEA:17937]

Sub-pathway: pyruvate from D-glyceraldehyde 3-phosphate
Step 1 of 5: glyceraldehyde-3-phosphate dehydrogenase (phosphorylating) (EC 1.2.1.12); glyceraldehyde-3-phosphate dehydrogenase (NAD(P)(+)) (phosphorylating) (EC 1.2.1.59). Genes: Gapdh (XIPELE_R06435, A0A7L3PHF5)
  D-glyceraldehyde 3-phosphate + phosphate + NAD(+) = (2R)-3-phospho-glyceroyl phosphate + NADH + H(+) [RHEA:10300]
  S-nitroso-L-cysteinyl-[GAPDH] + L-cysteinyl-[protein] = L-cysteinyl-[GAPDH] + S-nitroso-L-cysteinyl-[protein] [RHEA:66684]
Step 2 of 5: phosphoglycerate kinase (EC 2.7.2.3). Genes: Pgk (XIPELE_R00683, A0A7L3P3J2)
  (2R)-3-phosphoglycerate + ATP = (2R)-3-phospho-glyceroyl phosphate + ADP [RHEA:14801]
Step 4 of 5: phosphopyruvate hydratase (EC 4.2.1.11). Genes: Eno1 (XIPELE_R11567, A0A7L3P414)
  (2R)-2-phosphoglycerate = phosphoenolpyruvate + H2O [RHEA:10164]
Step 5 of 5: pyruvate kinase (EC 2.7.1.40). Genes: Pkm (XIPELE_R05491, A0A7L3PTR8)
  pyruvate + ATP = phosphoenolpyruvate + ADP + H(+) [RHEA:18157]

Not placed at a step:
Other members. Genes: Eno2 (XIPELE_R05815, A0A7L3PGT8), Aldoa (XIPELE_R14980, A0A7L3PN89)

Pathway: glycolysis (carbohydrate degradation) in Xiphorhynchus elegans.
